Oxidative phosphorylation in Aidingimonas halophila

Class: Energy metabolism. Proteins placed by automatic annotation (unreviewed entries).

Member: cytochrome-c oxidase (EC 7.1.1.9). Genes: SAMN05443545_105363 (A0A1H3BZ40)
  4 Fe(II)-[cytochrome c] + O2 + 8 H(+)(in) = 4 Fe(III)-[cytochrome c] + 2 H2O + 4 H(+)(out) [RHEA:11436]
